One subsystem of AGORA2 Flavobacterium cheniae DSM 22462, a genome-scale metabolic model of Flavobacterium cheniae DSM 22462, version 2.01: 8 reactions and 7 genes.

1. Ferrochelatase, Cytosol
   Fe2+ + Protoporphyrin => 2 H+ + Protoheme  (cytosol)
   Genes: Flavobacterium_cheniae_DSM_22462__.RAST.CDS.1470

2. Heme O synthase, EC 2.5.1.-
   Farnesyl diphosphate + H2O + Protoheme => Heme O + Diphosphate  (cytosol)
   Genes: Flavobacterium_cheniae_DSM_22462__.RAST.CDS.1199

3. glutamate-1-semialdehyde aminotransferase, EC 5.4.3.8
   L-Glutamate 1-semialdehyde <=> 5-Amino-4-oxopentanoate  (cytosol)
   Genes: Flavobacterium_cheniae_DSM_22462__.RAST.CDS.2379

4. Porphobilinogen Synthase, EC 4.2.1.24
   2 5-Amino-4-oxopentanoate => 2 H2O + H+ + Porphobilinogen  (cytosol)
   Genes: Flavobacterium_cheniae_DSM_22462__.RAST.CDS.1489

5. Hydroxymethylbilane Synthase, EC 2.5.1.61, 4.3.1.8
   H2O + 4 Porphobilinogen => Hydroxymethylbilane + 4 Ammonium  (cytosol)
   Genes: Flavobacterium_cheniae_DSM_22462__.RAST.CDS.1479

6. Uroporphyrinogen Decarboxylase (Uroporphyrinogen Iii), EC 4.1.1.37
   4 H+ + Uroporphyrinogen III => 4 CO2 + Coproporphyrinogen III  (cytosol)
   Genes: Flavobacterium_cheniae_DSM_22462__.RAST.CDS.1483

7. Coproporphyrinogen Oxidase (O2 Required), EC 1.3.3.3
   Coproporphyrinogen III + 2 H+ + O2 => 2 CO2 + 2 H2O + Protoporphyrinogen IX  (cytosol)
   Genes: Flavobacterium_cheniae_DSM_22462__.RAST.CDS.1486

8. uroporphyrinogen decarboxylase (uroporphyrinogen I), EC 4.1.1.37
   UroporphyrinogenI + 4 H+ => 4 CO2 + Coproporphyrinogen I  (cytosol)
   Genes: Flavobacterium_cheniae_DSM_22462__.RAST.CDS.1483

Subsystem: Heme synthesis